# DNA damage response > base excision repair (BER) > bifunctional glycosylase-lyase and endonuclease (NTH)

Organism: Digitaria exilis
Source: MapMan bin assignment (PLAZA 5.0)

Genes assigned to this bin (2):
- Dexi9A01G0003190
- Dexi9B01G0002930

Identifier: 14.5.11
Parent bin: DNA damage response > base excision repair (BER)
